N(7)-methylguanine-tRNA biosynthesis in Kribbella sindirgiensis

Class: tRNA modification. Proteins placed by automatic annotation (unreviewed entries).

Member: tRNA (guanine(46)-N(7))-methyltransferase (EC 2.1.1.33). Genes: trmB (E0H50_16930, A0A4R0IMM3)
  guanosine(46) in tRNA + S-adenosyl-L-methionine = N(7)-methylguanosine(46) in tRNA + S-adenosyl-L-homocysteine [RHEA:42708]
